Organism: Carica papaya
Source: MapMan bin assignment (PLAZA 5.0)

Genes assigned to this bin (3):
- Cpa.g.sc223.14
- Cpa.g.sc42.69
- Cpa.g.sc223.17

MapMan bin: Multi-process regulation > circadian clock system > evening element regulation > transcriptional co-activator (LNK)
Identifier: 27.1.6.1
Parent bin: Multi-process regulation > circadian clock system > evening element regulation
